Organism: Paramixta manurensis. Proteins placed by automatic annotation (unreviewed entries).

Sub-pathway: (S)-malate from isocitrate
Step 2 of 2: malate synthase (EC 2.3.3.9). Genes: PMPD1_4050 (A0A6M8UDZ7)
  glyoxylate + acetyl-CoA + H2O = (S)-malate + CoA + H(+) [RHEA:18181]

Pathway: glyoxylate cycle (carbohydrate metabolism) in Paramixta manurensis.
